Cell cycle > interphase > DNA replication > preinitiation > MCM replicative DNA helicase complex > MCM4 component
Chondrus crispus, MapMan bin assignment (Mercator4 X4, Ensembl Plants 39)

Identifier: 13.2.2.1.2.3
Parent bin: Cell cycle > interphase > DNA replication > preinitiation > MCM replicative DNA helicase complex

Genes assigned to this bin (1):
- CHC_T00008506001 (DNA replication licensing factor MCM4)
